# Amino acid metabolism > biosynthesis > glutamate family > glutamate-derived amino acids > proline > alternative pathway > ornithine aminotransferase

Organism: Helianthus annuus
Source: MapMan bin assignment (PLAZA 5.0)

Genes assigned to this bin (1):
- HanXRQChr03g0090071

Identifier: 4.1.1.1.4.2.2
Parent bin: Amino acid metabolism > biosynthesis > glutamate family > glutamate-derived amino acids > proline > alternative pathway
